ADP-L-glycero-beta-D-manno-heptose biosynthesis in Pseudomonas corrugata

Class: Nucleotide-sugar biosynthesis. Proteins placed by automatic annotation (unreviewed entries).

Sub-pathway: ADP-L-glycero-beta-D-manno-heptose from D-glycero-beta-D-manno-heptose 7-phosphate
Step 3 of 4: D-glycero-beta-D-manno-heptose 1-phosphate adenylyltransferase (EC 2.7.7.70); D-glycero-beta-D-manno-heptose-7-phosphate kinase (EC 2.7.1.167). Genes: hldE (ALQ77_03944, A0A3M3DZX4)
  D-glycero-beta-D-manno-heptose 1-phosphate + ATP + H(+) = ADP-D-glycero-beta-D-manno-heptose + diphosphate [RHEA:27465]
  D-glycero-beta-D-manno-heptose 7-phosphate + ATP = D-glycero-beta-D-manno-heptose 1,7-bisphosphate + ADP + H(+) [RHEA:27473]
